Pathway: Apelin signaling pathway - Cygnus atratus (black swan)
KEGG pathway cata04371
Organism: Cygnus atratus (black swan) (Eukaryotes > Animals > Birds > Anseriformes)
Derived from the reference map by orthology, which does not show that the pathway is active here.
Class: Environmental Information Processing > Signal transduction

Apelin is an endogenous peptide capable of binding the apelin receptor (APJ), which was originally described as an orphan G-protein-coupled receptor. Apelin and APJ are widely expressed in various tissues and organ systems. They are implicated in different key physiological processes such as angiogenesis, cardiovascular functions, cell proliferation and energy metabolism regulation. On the other hand, this ligand receptor couple is also involved in several pathologies including diabetes, obesity, cardiovascular disease and cancer.

## Interactions and regulation (reference wiring, genes placed by orthology)
  The complex of NOTCH3 + JAG1 induces expression of CCND1.
  APLN/APELA activates APLNR/118259603 [APLNR].
  APLNR/118259603 [APLNR] binds GNAI2 group (GNAI2, GNAI1, GNAI3, GNB1, GNB3, GNB4, GNB5, GNG2, GNG4, GNG5, GNG7, GNG10, GNG12, GNG13, GNGT2, 118247404 [GNG11]), GNB1 group (GNB1, GNB3, GNB4, GNB5, GNG2, GNG4, GNG5, GNG7, GNG10, GNG12, GNG13, GNGT2, 118253776 [GNAQ], 118247404 [GNG11]) and GNA13 group (GNA13, GNB1, GNB3, GNB4, GNB5, GNG2, GNG4, GNG5, GNG7, GNG10, GNG12, GNG13, GNGT2, 118247404 [GNG11]).
  APLNR/118259603 [APLNR] indirectly induces expression of PIK3C3/PIK3R4.
  GNAI2 group activates PIK3CG/PIK3R5/PIK3R6 and PRKCE.
  GNAI2 group inhibits ADCY1 group (ADCY1, ADCY2, ADCY3, ADCY5, ADCY6, ADCY7, ADCY8, ADCY9).
  PRKCE activates HRAS group (HRAS, KRAS, NRAS, RRAS2, MRAS), SLC9A1 and MYLK group (MYLK, MYLK3, MYLK4, MYLK2, 118258235 [MYLK]).
  MYLK group activates MYL2/MYL3/MYL4 by phosphorylation.
  HRAS group activates RAF1.
  RAF1 activates MAP2K1/MAP2K2 by phosphorylation.
  MAP2K1/MAP2K2 activates MAPK1 by phosphorylation.
  MAPK1 activates RPS6KB2/RPS6KB1 by phosphorylation.
  MAPK1 activates SLC9A1.
  RPS6KB2/RPS6KB1 activates RPS6.
  ADCY1 group activates 3',5'-Cyclic AMP.
  3',5'-Cyclic AMP activates PRKACB.
  PIK3CG/PIK3R5/PIK3R6 acts indirectly on AKT1/AKT3/AKT2 (phosphorylation).
  AKT1/AKT3/AKT2 activates NOS1/NOS2/NOS3, MAPK1 and PDE3B by phosphorylation.
  AKT1/AKT3/AKT2 indirectly activates MTOR.
  NOS1/NOS2/NOS3 activates Nitric oxide.
  MTOR activates RPS6KB2/RPS6KB1 by phosphorylation.
  MAPK1 activates RPS6KB2/RPS6KB1.
  MAPK1 induces expression of EGR1 and JAG1.
  JAG1 binds NOTCH3.
  EGR1 induces expression of SPP1.
  PDE3B inhibits 3',5'-Cyclic AMP.
  GNB1 group activates PRKAA2 group (PRKAA2, PRKAA1, PRKAB2, PRKAB1, PRKAG2, PRKAG3, PRKAG1), HRAS group and PLCB2/PLCB1/PLCB4.
  PLCB2/PLCB1/PLCB4 activates D-myo-Inositol 1,4,5-trisphosphate and Diacylglycerol.
  Diacylglycerol activates PRKCE.
  D-myo-Inositol 1,4,5-trisphosphate activates ITPR1/ITPR2/ITPR3 and RYR2/RYR3/118261507 [RYR1].
  RYR2/RYR3/118261507 [RYR1] activates Calcium cation.
  Calcium cation activates CALM1 group (CALM1, CALM2, CALML4, 118258059 [CALM], 118261160 [CALM]).
  CALM1 group activates MYLK group and NOS1/NOS2/NOS3.
  PRKAA2 group induces expression of PLIN1.
  PRKAA2 group indirectly induces expression of PPARGC1A and KLF2.
  PRKAA2 group indirectly represses expression of SPHK1.
  PPARGC1A induces expression of NRF1 and TFAM.
  KLF2 induces expression of NOS1/NOS2/NOS3.
  SPHK1 activates Sphingosine 1-phosphate.
  PIK3C3/PIK3R4 binds BECN1.
  BECN1 activates MAP1LC3A group (MAP1LC3A, MAP1LC3C, MAP1LC3B, 118261075 [MAP1LC]).
  GNA13 group indirectly activates CAMK4/118260861 [CAMK4].
  CAMK4/118260861 [CAMK4] inhibits 118258970 [HDAC4_5] by phosphorylation.
  118258970 [HDAC4_5] represses expression of MEF2A group (MEF2A, MEF2B, MEF2C, MEF2D).
  MEF2A group induces expression of KLF2.
  SMAD2/SMAD3 binds SMAD4/118258600 [SMAD4].
  The complex of SMAD4/118258600 [SMAD4] + SMAD2/SMAD3 induces expression of SPHK1, ACTA2 and CCN2/118257318 [CTGF].
  The complex of SMAD4/118258600 [SMAD4] + SMAD2/SMAD3 represses expression of CDH1/118257836 [CDH1].
  PLAT inhibits Fibrin.

## Genes
  MYLK (118243109): LOW QUALITY PROTEIN: myosin light chain kinase, smooth muscle [K00907; EC 2.7.11.18]
  MYLK3 (118246333): myosin light chain kinase 3 [K00907; EC 2.7.11.18]
  MYLK4 (118251060): myosin light chain kinase family member 4 [K00907; EC 2.7.11.18]
  118258235: myosin light chain kinase, smooth muscle-like [K00907; EC 2.7.11.18]
  MYLK2 (118258395): LOW QUALITY PROTEIN: myosin light chain kinase 2, skeletal/cardiac muscle [K00907; EC 2.7.11.18]
  PIK3C3 (118254580): phosphatidylinositol 3-kinase catalytic subunit type 3 [K00914; EC 2.7.1.137]
  PLAT (118256069): tissue-type plasminogen activator isoform X1 [K01343; EC 3.4.21.68]
  CALM1 (118244234): calmodulin-1 [K02183]
  CALM2 (118256005): calmodulin-2 isoform X1 [K02183]
  118258059: calmodulin, striated muscle [K02183]
  CALML4 (118259682): calmodulin-like protein 4 [K02183]
  118261160: calmodulin-like [K02183]
  HRAS (118250718): GTPase HRas [K02833]
  RPS6 (118253816): 40S ribosomal protein S6 [K02991]
  AGTR1 (118247061): type-1 angiotensin II receptor [K04166]
  APLNR (118249876): apelin receptor [K04174]
  118259603: apelin receptor A-like [K04174]
  PRKACB (118243752): cAMP-dependent protein kinase catalytic subunit beta isoform X2 [K04345; EC 2.7.11.11]
  GNG12 (118256969): guanine nucleotide-binding protein G(I)/G(S)/G(O) subunit gamma-12 [K04347]
  RAF1 (118253692): RAF proto-oncogene serine/threonine-protein kinase isoform X1 [K04366; EC 2.7.11.1]
  MAP2K1 (118252022): dual specificity mitogen-activated protein kinase kinase 1 [K04368; EC 2.7.12.2]
  MAP2K2 (118258785): dual specificity mitogen-activated protein kinase kinase 2 [K04369; EC 2.7.12.2]
  MAPK1 (118252877): mitogen-activated protein kinase 1 [K04371; EC 2.7.11.24]
  MEF2C (118256346): myocyte-specific enhancer factor 2C isoform X1 [K04454]
  AKT1 (118250209): RAC-alpha serine/threonine-protein kinase [K04456; EC 2.7.11.1]
  AKT3 (118256722): RAC-gamma serine/threonine-protein kinase isoform X1 [K04456; EC 2.7.11.1]
  AKT2 (118261257): LOW QUALITY PROTEIN: RAC-beta serine/threonine-protein kinase [K04456; EC 2.7.11.1]
  SMAD2 (118254572): mothers against decapentaplegic homolog 2 isoform X1 [K04500]
  SMAD4 (118254640): mothers against decapentaplegic homolog 4 isoform X1 [K04501]
  118258600: mothers against decapentaplegic homolog 4 [K04501]
  CCND1 (118250840): G1/S-specific cyclin-D1 [K04503]
  GNB1 (118253283): guanine nucleotide-binding protein G(I)\/G(S)\/G(T) subunit beta-1 [K04536]
  GNB4 (118253184): guanine nucleotide-binding protein subunit beta-4 isoform X1 [K04538]
  GNB5 (118251720): guanine nucleotide-binding protein subunit beta-5 [K04539]
  GNG4 (118254269): guanine nucleotide-binding protein G(I)/G(S)/G(O) subunit gamma-4 [K04541]
  GNG5 (118243313): guanine nucleotide-binding protein G(I)\/G(S)\/G(O) subunit gamma-5 [K04542]
  GNG7 (118260846): guanine nucleotide-binding protein G(I)\/G(S)\/G(O) subunit gamma-7 [K04543]
  GNG10 (118257023): guanine nucleotide-binding protein G(I)/G(S)/G(O) subunit gamma-10 [K04545]
  118247404: guanine nucleotide-binding protein G(I)/G(S)/G(O) subunit gamma-11 [K04546]
  GNG13 (118256445): guanine nucleotide-binding protein G(I)/G(S)/G(O) subunit gamma-13 [K04547]
  GNGT2 (118260921): guanine nucleotide-binding protein G(I)/G(S)/G(O) subunit gamma-T2 [K04549]
  GNAI2 (118248041): guanine nucleotide-binding protein G(i) subunit alpha-2 [K04630]
  GNAI1 (118249458): guanine nucleotide-binding protein G(i) subunit alpha-1 [K04630]
  GNAI3 (118259517): guanine nucleotide-binding protein G(i) subunit alpha-3 [K04630]
  118253776: guanine nucleotide-binding protein G(q) subunit alpha [K04634]
  GNA13 (118253924): guanine nucleotide-binding protein subunit alpha-13 [K04639]
  RPS6KB2 (118244482): ribosomal protein S6 kinase beta-2 isoform X1 [K04688; EC 2.7.11.1]
  RPS6KB1 (118255011): ribosomal protein S6 kinase beta-1 isoform X2 [K04688; EC 2.7.11.1]
  SPHK1 (118260382): sphingosine kinase 1 [K04718; EC 2.7.1.91]
  ITPR1 (118248096): inositol 1,4,5-trisphosphate receptor type 1 isoform X1 [K04958]
  ITPR2 (118245143): inositol 1,4,5-triphosphate receptor type 2 [K04959]
  ITPR3 (118259507): inositol 1,4,5-trisphosphate receptor type 3 [K04960]
  118261507: LOW QUALITY PROTEIN: ryanodine receptor 1 [K04961]
  RYR2 (118254100): ryanodine receptor 2 [K04962]
  RYR3 (118244246): ryanodine receptor 3 [K04963]
  APLN (118245439): apelin [K05225]
  118257836: cadherin-1-like [K05689]
  CDH1 (118257859): cadherin-1 [K05689]
  SLC9A1 (118255811): LOW QUALITY PROTEIN: sodium/hydrogen exchanger 1 [K05742]
  SLC8A3 (118244558): LOW QUALITY PROTEIN: sodium/calcium exchanger 3 [K05849]
  SLC8A1 (118251099): sodium/calcium exchanger 1 isoform X1 [K05849]
  PLCB2 (118244676): 1-phosphatidylinositol 4,5-bisphosphate phosphodiesterase beta-2 [K05858; EC 3.1.4.11]
  PLCB1 (118251119): 1-phosphatidylinositol 4,5-bisphosphate phosphodiesterase beta-1 isoform X1 [K05858; EC 3.1.4.11]
  PLCB4 (118251121): 1-phosphatidylinositol 4,5-bisphosphate phosphodiesterase beta-4 isoform X2 [K05858; EC 3.1.4.11]
  CAMK4 (118255982): calcium/calmodulin-dependent protein kinase type IV isoform X1 [K05869; EC 2.7.11.17]
  118260861: calcium/calmodulin-dependent protein kinase type IV-like [K05869; EC 2.7.11.17]
  JAG1 (118251077): protein jagged-1 [K06052]
  SPP1 (118248520): secreted phosphoprotein 1 [K06250]
  CCN2 (118243891): connective tissue growth factor (insulin-like growth factor-binding protein 8) [K06827]
  118257318: connective tissue growth factor (insulin-like growth factor-binding protein 8) [K06827]
  PRKAA2 (118243521): 5'-AMP-activated protein kinase catalytic subunit alpha-2 [K07198; EC 2.7.11.31]
  PRKAA1 (118257770): 5'-AMP-activated protein kinase catalytic subunit alpha-1 [K07198; EC 2.7.11.31]
  PRKAB2 (118243352): 5'-AMP-activated protein kinase subunit beta-2 isoform X1 [K07199]
  PRKAB1 (118252942): 5'-AMP-activated protein kinase subunit beta-1 [K07199]
  PRKAG2 (118251785): 5'-AMP-activated protein kinase subunit gamma-2 isoform X2 [K07200]
  PRKAG3 (118252618): 5'-AMP-activated protein kinase subunit gamma-3 isoform X1 [K07200]
  PRKAG1 (118261344): 5'-AMP-activated protein kinase subunit gamma-1 isoform X1 [K07200]
  PPARGC1A (118251103): peroxisome proliferator-activated receptor gamma coactivator 1-alpha [K07202]
  MTOR (118253301): serine/threonine-protein kinase mTOR isoform X1 [K07203; EC 2.7.11.1]
  GNB3 (118247633): guanine nucleotide-binding protein G(I)\/G(S)\/G(T) subunit beta-3 [K07825]
  GNG2 (118250237): guanine nucleotide-binding protein G(I)\/G(S)\/G(O) subunit gamma-2 [K07826]
  KRAS (118245139): GTPase KRas isoform X1 [K07827]
  NRAS (118255298): GTPase NRas [K07828]
  RRAS2 (118249900): ras-related protein R-Ras2 isoform X2 [K07830]
  MRAS (118261251): ras-related protein M-Ras isoform X1 [K07831]
  ADCY1 (118249703): adenylate cyclase type 1 [K08041; EC 4.6.1.1]
  ADCY2 (118251040): adenylate cyclase type 2 isoform X1 [K08042; EC 4.6.1.1]
  ADCY3 (118256582): adenylate cyclase type 3 isoform X1 [K08043; EC 4.6.1.1]
  ADCY5 (118243131): adenylate cyclase type 5 [K08045; EC 4.6.1.1]
  ADCY6 (118261359): LOW QUALITY PROTEIN: adenylate cyclase type 6 [K08046; EC 4.6.1.1]
  ADCY7 (118246350): adenylate cyclase type 7 isoform X1 [K08047; EC 4.6.1.1]
  ADCY8 (118252699): adenylate cyclase type 8 [K08048; EC 4.6.1.1]
  ADCY9 (118249301): adenylate cyclase type 9 isoform X1 [K08049; EC 4.6.1.1]
  PIK3R4 (118249586): phosphoinositide 3-kinase regulatory subunit 4 [K08333; EC 2.7.11.1]
  BECN1 (118259108): beclin [K08334]
  PLIN1 (118251982): perilipin-1 isoform X1 [K08768]
  EGR1 (118254897): early growth response protein 1 [K09203]
  MEF2A (118252052): MADS-box transcription enhancer factor 2A [K09260]
  MEF2B (118259947): MADS-box transcription enhancer factor 2B [K09261]
  MEF2D (118260708): MADS-box transcription enhancer factor 2D [K09262]
  MYL2 (118257545): myosin regulatory light chain 2, ventricular/cardiac muscle isoform [K10351]
  MAP1LC3A (118248878): microtubule-associated proteins 1A/1B light chain 3A [K10435]
  MAP1LC3C (118255874): microtubule-associated proteins 1A/1B light chain 3C [K10435]
  MAP1LC3B (118257822): microtubule-associated proteins 1A/1B light chain 3B [K10435]
  118261075: microtubule-associated proteins 1A/1B light chain 3C-like [K10435]
  118258970: histone deacetylase 4 isoform X1 [K11406; EC 3.5.1.98]
  TFAM (118244150): transcription factor A, mitochondrial [K11830]
  NRF1 (118260781): nuclear respiratory factor 1 [K11831]
  ACTA2 (118243435): actin, aortic smooth muscle isoform X1 [K12313]
  MYL3 (118251806): myosin light chain 3 isoform X1 [K12749]
  MYL4 (118258896): myosin light chain 4 [K12750]
  NOS1 (118252937): nitric oxide synthase, brain isoform X1 [K13240; EC 1.14.13.39]
  NOS2 (118255021): nitric oxide synthase, inducible [K13241; EC 1.14.13.39]
  NOS3 (118251735): nitric oxide synthase, endothelial isoform X1 [K13242; EC 1.14.13.39]
  PDE3B (118249770): cGMP-inhibited 3',5'-cyclic phosphodiesterase 3B isoform X1 [K13296; EC 3.1.4.17]
  KLF2 (118258782): Krueppel-like factor 2 [K17845]
  PRKCE (118255097): protein kinase C epsilon type [K18050; EC 2.7.11.13]
  NOTCH3 (118261377): Notch 3 [K20995]
  PIK3CG (118249450): phosphatidylinositol 4,5-bisphosphate 3-kinase catalytic subunit gamma isoform isoform X1 [K21289; EC 2.7.1.153]
  PIK3R5 (118255567): phosphoinositide 3-kinase regulatory subunit 5 [K21290]
  PIK3R6 (118255606): phosphoinositide 3-kinase regulatory subunit 6 [K21290]
  SMAD3 (118259701): mothers against decapentaplegic homolog 3 isoform X1 [K23605]
  APELA (118251094): apelin receptor early endogenous ligand [K25355]
